A KEGG organism pathway
Organism: Rubrivivax benzoatilyticus (Prokaryotes > Bacteria > Betaproteobacteria > Rubrivivax)
The steps and any description are KEGG's general ones. This genome's genes are matched to them by orthology.

[Reactions]
- O-1-Alk-1-enyl-2-acyl-sn-glycero-3-phosphoethanolamine => 1-(1-Alkenyl)-sn-glycero-3-phosphoethanolamine. O-1-Alk-1-enyl-2-acyl-sn-glycero-3-phosphoethanolamine + H2O <=> 1-(1-Alkenyl)-sn-glycero-3-phosphoethanolamine + Carboxylate (R07379, EC 3.1.1.4). Catalysed by phospholipase A1/A2: RBXJA2T_03603.
- 1-Radyl-2-acyl-sn-glycero-3-phosphocholine => 1-Organyl-2-lyso-sn-glycero-3-phosphocholine. 1-Radyl-2-acyl-sn-glycero-3-phosphocholine + H2O <=> 1-Organyl-2-lyso-sn-glycero-3-phosphocholine + Carboxylate (R07387, EC 3.1.1.4). Catalysed by phospholipase A1/A2: RBXJA2T_03603.

Name of this pathway: Ether lipid metabolism - Rubrivivax benzoatilyticus
KEGG pathway rbn00565
Class: Metabolism > Lipid metabolism
